Hexose metabolism in Hypericibacter terrae

Class: Carbohydrate metabolism. Proteins placed by automatic annotation (unreviewed entries).

Member: aldose 1-epimerase (EC 5.1.3.3). Genes: galM (FRZ44_12560, A0A5J6MML4)
  alpha-D-glucose = beta-D-glucose [RHEA:10264]
